# Redox homeostasis > reactive electrophilic lipid homeostasis > oxylipin generation > alpha dioxygenase *(DOX1/2)

Organism: Solanum tuberosum
Source: MapMan bin assignment (Mercator4 v7, UniTato)

Genes assigned to this bin (6):
- Soltu.DM.02G032640
- Soltu.DM.02G032650
- Soltu.DM.02G032670
- Soltu.DM.02G032680
- Soltu.DM.03G033450
- Sotub02g035800

Identifier: 9.7.1.2
Parent bin: Redox homeostasis > reactive electrophilic lipid homeostasis > oxylipin generation
